Organism: Lachnellula hyalina. Proteins placed by automatic annotation (unreviewed entries).

Sub-pathway: N-acetyl-alpha-D-glucosamine 1-phosphate from alpha-D-glucosamine 6-phosphate (route I)
Step 1 of 2: glucosamine-phosphate N-acetyltransferase (EC 2.3.1.4). Genes: GNA1_0 (LHYA1_G006786, A0A8H8QXY2), gna1 (LHYA1_G003207, A0A8H8R2Z5), GNA1_1 (LHYA1_G007019, A0A8H8TVW1)
  D-glucosamine 6-phosphate + acetyl-CoA = N-acetyl-D-glucosamine 6-phosphate + CoA + H(+) [RHEA:10292]
Step 2 of 2: phosphoacetylglucosamine mutase (EC 5.4.2.3). Genes: AGM1 (LHYA1_G006622, A0A8H8QYL9)
  N-acetyl-alpha-D-glucosamine 1-phosphate = N-acetyl-D-glucosamine 6-phosphate [RHEA:23804]

Sub-pathway: alpha-D-glucosamine 6-phosphate from D-fructose 6-phosphate
Step 1 of 1: glutamine--fructose-6-phosphate transaminase (isomerizing) (EC 2.6.1.16). Genes: GFA1 (LHYA1_G001665, A0A8H8R5Q0)
  D-fructose 6-phosphate + L-glutamine = D-glucosamine 6-phosphate + L-glutamate [RHEA:13237]

Not placed at a step:
Other members. Genes: LHYA1_G007815 (A0A8H8QXW3)

Pathway: UDP-N-acetyl-alpha-D-glucosamine biosynthesis (nucleotide-sugar biosynthesis) in Lachnellula hyalina.
